D-serine metabolism

Organism: Sphagnum fallax
Source: SfallaxCyc enzyme list, placed on PMN pathways by enzyme name (computationally predicted pathway/genome database)

Reaction steps:
1. L-serine <=> D-serine (EC 5.1.1.10, 5.1.1.18; 5.1.1.18-RXN)
   enzyme: serine racemase, encoded by Sphfalx15G006000
[D-serine degradation]
2. D-serine => 2-aminoprop-2-enoate + H2O (RXN-15581)
   no enzyme is linked to this step in the database
3. 2-aminoprop-2-enoate => 2-iminopropanoate (RXN-15124; spontaneous)
4. 2-iminopropanoate + H2O => pyruvate + ammonium (EC 3.5.99.10; RXN-15127; spontaneous)
   enzyme: 2-iminopropanoate deaminase, encoded by Sphfalx19G051700

Genes (2): Sphfalx15G006000, Sphfalx19G051700

Identifier: PWY-6196
Synonyms: serine racemization; D serine biosynthesis
Pathway class: D-Amino Acid Degradation; Other Amino Acid Biosynthesis
Sub-pathways: D-serine degradation
Linked pathways: L-serine -> L-serine biosynthesis I
Evidence in the reference record: experimental
References: PMID 19249065

Summary (from the reference record of this pathway):
D-Amino acids are synthesized by amino acid racemases that catalyze the racemization of L- and D-amino acids, and a number of the enzymes such as alanine, aspartate, glutamate, serine, and phenylalanine racemase have been isolated and their genes cloned from microorganisms. Serine racemase is a unique enzyme discovered in eukaryotes, which requires pyridoxal 5-phosphate (PLP) as a coenzyme [PMID 19249065]. In plants, a number of D-amino acids such as D-alanine, D-aspartate, and D-glutamate were detected in pea seedlings barley grain, blossoms of hops and tobacco leaves.
